One subsystem of EMBL GEMs Corynebacterium xerosis NBRC 16721, a genome-scale metabolic model of Corynebacterium xerosis NBRC 16721: 3 reactions and 6 genes.
The model file names no subsystems; reactions are grouped by the subsystem or pathway that their identifiers have in BiGG, VMH, KEGG or MetaCyc, so a group may be only a fragment of its pathway.

- ATP + CoA + Hexadecanoate (n-C16:0) => AMP + Palmitoyl-CoA (n-C16:0CoA) + Diphosphate in the cytosol. Fatty acid  CoA ligase  hexadecanoate (EC 6.2.1.3), encoded by CX1_RS02015 [WP_046649595_1] or CX1_RS01580 [WP_046651591_1] or CX1_RS03485 [WP_060925292_1] or CX1_RS08165 [WP_060925514_1] or WP_082719071.1 or CX1_RS06155 [WP_082719170_1].
- ATP + CoA + Hexadecenoate (n-C16:1) => AMP + Hexadecenoyl-CoA (n-C16:1CoA) + Diphosphate in the cytosol. Fatty acid  CoA ligase  hexadecenoate, encoded by CX1_RS02015 [WP_046649595_1] or CX1_RS03485 [WP_060925292_1] or CX1_RS08165 [WP_060925514_1].
- ATP + CoA + Octadecenoate (n-C18:1) => AMP + Octadecenoyl-CoA (n-C18:1CoA) + Diphosphate in the cytosol. Fatty acid  CoA ligase  octadecenoate, encoded by CX1_RS02015 [WP_046649595_1] or CX1_RS03485 [WP_060925292_1] or CX1_RS08165 [WP_060925514_1].

Subsystem: Fatty acid activation